Plant cellulose biosynthesis in Zingiber officinale

Class: Glycan metabolism. Proteins placed by automatic annotation (unreviewed entries).

Member: cellulose synthase (UDP-forming) (EC 2.4.1.12). Genes: ZIOFF_072373 (A0A8J5C2V7), ZIOFF_072372 (A0A8J5CAV7), ZIOFF_071796 (A0A8J5CC13), ZIOFF_069482 (A0A8J5ECR8), ZIOFF_067757 (A0A8J5EE80), ZIOFF_074237 (A0A8J5EN11), ZIOFF_073671 (A0A8J5EPG4), ZIOFF_069483 (A0A8J5ERR5), ZIOFF_074236 (A0A8J5EU24), ZIOFF_058429 (A0A8J5F9N9), ZIOFF_051827 (A0A8J5FMN7), ZIOFF_048641 (A0A8J5FQ03), ZIOFF_053701 (A0A8J5FT68), ZIOFF_048369 (A0A8J5FZ48), ZIOFF_028730 (A0A8J5GWF7), ZIOFF_007889 (A0A8J5HV84), ZIOFF_011372 (A0A8J5I5N9), ZIOFF_003433 (A0A8J5I9G3), ZIOFF_057917 (A0A8J5KAH5), ZIOFF_054220 (A0A8J5KDG8), ZIOFF_051504 (A0A8J5KRK6), ZIOFF_024765 (A0A8J5L6G4), ZIOFF_023069 (A0A8J5LHS8), ZIOFF_015288 (A0A8J5LMB6), ZIOFF_019648 (A0A8J5LP43)
  [(1->4)-beta-D-glucosyl](n) + UDP-alpha-D-glucose = [(1->4)-beta-D-glucosyl](n+1) + UDP + H(+) [RHEA:19929]
